EMBL GEMs Actinomadura meyerae DSM 44715: Sulfur metabolism
Organism: Actinomadura meyerae DSM 44715
5 reactions and 3 genes.
The model file names no subsystems; reactions are grouped by the subsystem or pathway that their identifiers have in BiGG, VMH, KEGG or MetaCyc, so a group may be only a fragment of its pathway.

1. FMNH2 dependent monooxygenase
   Reduced FMN + O2 + Taurine → Aminoacetaldehyde + FMN + H+ + H2O + Sulfite  (cytosol)
   Genes: WP_089325347.1

2. Aminoacetaldehyde oxidation
   Aminoacetaldehyde + H2O + NAD+ → Glycine + 2 H+ + NADH  (cytosol)

3. MSHAMID
   H2O + Bimane conjugated mycothiol (mtb) → 1D-myo-inositol 2-deoxy-D-glucopyranoside + Acetyl-cystine-bimane  (cytosol)
   Genes: WP_089325610.1

4. Mycothiol synthase
   Acetyl-CoA + Cys-1D-myo-inositol 2-deoxy-D-glucopyranoside → CoA + Mycothiol (reduced)  (cytosol)
   Genes: WP_089327898.1

5. Metanesulfonate reductase  NADPH2, EC 1.8.2.2
   3 H2O + 3 NADP+ + Methanethiol ⇌ 4 H+ + Methanesulfonate + 3 NADPH  (cytosol)